DUMP biosynthesis in Alloalcanivorax dieselolei B5

Class: Pyrimidine metabolism. Proteins placed by automatic annotation (unreviewed entries).

Sub-pathway: dUMP from dCTP (dUTP route)
Step 1 of 2: dCTP deaminase (EC 3.5.4.13). Genes: dcd (B5T_02918, K0CHW9)
  dCTP + H2O + H(+) = dUTP + NH4(+) [RHEA:22680]
Step 2 of 2: dUTP diphosphatase (EC 3.6.1.23). Genes: dut (B5T_00188, K0CAJ2)
  dUTP + H2O = dUMP + diphosphate + H(+) [RHEA:10248]
